Signalling to RAS

Organism: Drosophila melanogaster
Source: Reactome R-DME-167044; GO: Ras protein signal transduction (GO:0007265)

Inferred computationally, by protein orthology, from the curated human pathway; names of forms and residue numbers follow that pathway's proteins.

Evidence (PubMed): 11520933

Parent pathway: Signalling to ERKs
Child pathways:
- p38MAPK events

Steps:

Step 1. GRB2-1:SOS1 binds p-Y-SHC
Equation: GRB2-1:SOS1 + phospho-Shc(1-583) {O4'-phospho-L-tyrosine} -> GRB2-1:SOS1:p-Y-SHC
Takes place in: cytosol
Where:
  GRB2-1:SOS1 = complex of drk(1-217), Sos
  GRB2-1:SOS1:p-Y-SHC = complex of GRB2-1:SOS1, phospho-Shc(1-583) {O4'-phospho-L-tyrosine}
Evidence (PubMed): 8810325
Follows, from another pathway: GRB2-1 binds SOS1 (in GRB2 events in EGFR signaling)

Members (sub-pathways included) (9): MAPk-Ak2, Ras85D, Rgl, Shc, Sos, drk, p38a, p38b, p38c